Cysteine Metabolism in Pseudoruegeria sabulilitoris GJMS 35
Subsystem of EMBL GEMs Pseudoruegeria sabulilitoris GJMS 35, a genome-scale metabolic model of Pseudoruegeria sabulilitoris GJMS 35. It holds 12 reactions and 17 genes.
The model file names no subsystems; reactions are grouped by the subsystem or pathway that their identifiers have in BiGG, VMH, KEGG or MetaCyc, so a group may be only a fragment of its pathway.

- Cys-Gly + H2O -> L-Cysteine + Glycine in the cytosol. Alanyl aminopeptidase (cys-gly) (EC 3.4.13.18), encoded by WP_068310273.1 or WP_068310568.1 or WP_068313160.1.
- O-Acetyl-L-serine + Reduced thioredoxin + Thiosulfate <-> Acetate + L-Cysteine + H+ + Sulfite + Oxidized thioredoxin in the cytosol. Cysteine synthase  Thiosulfate (EC 2.5.1.47, 2.5.1.49, 4.2.99.8), encoded by WP_068310629.1.
- L-Cysteine + H2O -> Hydrogen sulfide + Ammonium + Pyruvate in the cytosol. Cysteine Desulfhydrase (EC 4.4.1.8), encoded by WP_068311188.1.
- O-Acetyl-L-serine + Hydrogen sulfide -> Acetate + L-Cysteine + H+ in the cytosol. Cysteine synthase (EC 2.5.1.65), encoded by WP_068309825.1 or WP_068310629.1.
- O-Acetyl-L-serine + Hydrogen sulfide -> Acetate + L-Cysteine in the cytosol. Cysteine synthase (EC 2.5.1.47, 2.5.1.65), encoded by WP_068310629.1.
- ATP + GTP + H2O + Sulfate -> Adenosine 5'-phosphosulfate + GDP + Phosphate + Diphosphate in the cytosol. Sulfate adenyltransferase (EC 2.7.7.4), encoded by WP_082739376.1.
- Adenosine 5'-phosphosulfate + ATP -> ADP + H+ + 3'-Phosphoadenylyl sulfate in the cytosol. Adenylyl-sulfate kinase (EC 2.7.1.25), encoded by WP_082739089.1.
- 3'-Phosphoadenylyl sulfate + Reduced thioredoxin -> 2 H+ + Adenosine 3',5'-bisphosphate + Sulfite + Oxidized thioredoxin in the cytosol. Phosphoadenylyl-sulfate reductase (thioredoxin) (EC 1.8.4.8), encoded by WP_068307809.1 or WP_068312641.1 or WP_068313758.1.
- H2O + Adenosine 3',5'-bisphosphate -> AMP + Phosphate in the cytosol. 3',5'-bisphosphate nucleotidase (EC 3.1.3.7), encoded by WP_068308003.1 or WP_068309397.1 or WP_068311970.1.
- Glutaredoxin (reduced) + 3'-Phosphoadenylyl sulfate -> Glutaredoxin (oxidized) + 2 H+ + Adenosine 3',5'-bisphosphate + Sulfite in the cytosol. Phosphoadenylyl-sulfate reductase (glutaredoxin) (EC 1.8.4.8), encoded by WP_068307928.1.
- Acetyl-CoA + L-Serine <-> O-Acetyl-L-serine + Coenzyme A in the cytosol. Serine O-acetyltransferase (EC 2.3.1.30), encoded by WP_068309860.1.
- O-Acetyl-L-serine + Thiosulfate -> Acetate + S-Sulfo-L-cysteine in the cytosol. O-acetyl-L-serine sulfhydrylase (EC 2.5.1.47), encoded by WP_068310629.1 or WP_068312165.1.

Genes: WP_082739089.1, WP_068310629.1, WP_068310273.1, WP_068310568.1, WP_068313160.1, WP_068308003.1, WP_068309397.1, WP_068311970.1, WP_068311188.1, WP_068309825.1, WP_068307809.1, WP_068312641.1, WP_068313758.1, WP_068307928.1, WP_082739376.1, WP_068309860.1, WP_068312165.1